Pathway: Valine, leucine and isoleucine degradation - Tautonia plasticadhaerens
KEGG pathway tpla00280
Organism: Tautonia plasticadhaerens (Prokaryotes > Bacteria > Planctomycetota > Tautonia)
The steps and any description are KEGG's general ones. This genome's genes are matched to them by orthology.
Class: Metabolism > Amino acid metabolism

## Propanoyl-CoA metabolism, propanoyl-CoA => succinyl-CoA (module M00741, partly present)
1) Propanoyl-CoA => (S)-Methylmalonyl-CoA. Reaction R01859. No gene is listed for this step.
2) (S)-Methylmalonyl-CoA <=> (R)-Methylmalonyl-CoA. (R)-Methylmalonyl-CoA <=> (S)-Methylmalonyl-CoA (R02765, EC 5.1.99.1). Catalysed by methylmalonyl-CoA/ethylmalonyl-CoA epimerase: ElP_40070.
3) (R)-Methylmalonyl-CoA <=> Succinyl-CoA (R00833, EC 5.4.99.2). Catalysed by methylmalonyl-CoA mutase: scpA (ElP_40000), mutB (ElP_40010).

## Further reactions
- L-Leucine <=> 4-Methyl-2-oxopentanoate. L-Leucine + 2-Oxoglutarate <=> 4-Methyl-2-oxopentanoate + L-Glutamate (R01090, EC 2.6.1.42). Catalysed by branched-chain amino acid aminotransferase: ilvE_1 (ElP_04830), ilvE_3 (ElP_12680).
- 4-Methyl-2-oxopentanoate + Thiamin diphosphate => 3-Methyl-1-hydroxybutyl-ThPP. 4-Methyl-2-oxopentanoate + Thiamin diphosphate <=> 3-Methyl-1-hydroxybutyl-ThPP + CO2 (R07601, EC 1.2.4.4). Catalysed by 2-oxoisovalerate dehydrogenase E1 component: bfmBAB_1 (ElP_46270).
- 3-Methyl-1-hydroxybutyl-ThPP + Enzyme N6-(lipoyl)lysine <=> [Dihydrolipoyllysine-residue (2-methylpropanoyl)transferase] S-(3-methylbutanoyl)dihydrolipoyllysine + Thiamin diphosphate (R07602, EC 1.2.4.4). Catalysed by 2-oxoisovalerate dehydrogenase E1 component: bfmBAB_1.
- Enzyme N6-(dihydrolipoyl)lysine => Enzyme N6-(lipoyl)lysine. Enzyme N6-(dihydrolipoyl)lysine + NAD+ <=> Enzyme N6-(lipoyl)lysine + NADH + H+ (R07618, EC 1.8.1.4). Catalysed by dihydrolipoyl dehydrogenase: lpd3 (ElP_65190), lpd (ElP_65210).
- 3-Methylglutaconyl-CoA <=> (S)-3-Hydroxy-3-methylglutaryl-CoA. (S)-3-Hydroxy-3-methylglutaryl-CoA <=> 3-Methylglutaconyl-CoA + H2O (R02085, EC 4.2.1.18). Catalysed by methylglutaconyl-CoA hydratase: echA8 (ElP_73220).
- 3-Methyl-2-oxobutanoic acid + Thiamin diphosphate => 2-Methyl-1-hydroxypropyl-ThPP. 3-Methyl-2-oxobutanoic acid + Thiamin diphosphate <=> 2-Methyl-1-hydroxypropyl-ThPP + CO2 (R07599, EC 1.2.4.4). Catalysed by 2-oxoisovalerate dehydrogenase E1 component: bfmBAB_1.
- 2-Methyl-1-hydroxypropyl-ThPP + Enzyme N6-(lipoyl)lysine <=> [Dihydrolipoyllysine-residue (2-methylpropanoyl)transferase] S-(2-methylpropanoyl)dihydrolipoyllysine + Thiamin diphosphate (R07600, EC 1.2.4.4). Catalysed by 2-oxoisovalerate dehydrogenase E1 component: bfmBAB_1.
- (S)-3-Methyl-2-oxopentanoic acid + Thiamin diphosphate => 2-Methyl-1-hydroxybutyl-ThPP. (S)-3-Methyl-2-oxopentanoic acid + Thiamin diphosphate <=> 2-Methyl-1-hydroxybutyl-ThPP + CO2 (R07603, EC 1.2.4.4). Catalysed by 2-oxoisovalerate dehydrogenase E1 component: bfmBAB_1.
- Enzyme N6-(lipoyl)lysine + 2-Methyl-1-hydroxybutyl-ThPP => [Dihydrolipoyllysine-residue (2-methylpropanoyl)transferase] S-(2-methylbutanoyl)dihydrolipoyllysine + Thiamin diphosphate. 2-Methyl-1-hydroxybutyl-ThPP + Enzyme N6-(lipoyl)lysine <=> [Dihydrolipoyllysine-residue (2-methylpropanoyl)transferase] S-(2-methylbutanoyl)dihydrolipoyllysine + Thiamin diphosphate (R07604, EC 1.2.4.4). Catalysed by 2-oxoisovalerate dehydrogenase E1 component: bfmBAB_1.
- 2-Methylbut-2-enoyl-CoA => (2S,3S)-3-Hydroxy-2-methylbutanoyl-CoA. (2S,3S)-3-Hydroxy-2-methylbutanoyl-CoA <=> 2-Methylbut-2-enoyl-CoA + H2O (R04204, EC 4.2.1.17). Catalysed by 3-hydroxyacyl-CoA dehydrogenase / enoyl-CoA hydratase / 3-hydroxybutyryl-CoA epimerase / enoyl-CoA isomerase: fadB (ElP_32810).
- (2S,3S)-3-Hydroxy-2-methylbutanoyl-CoA <=> 2-Methylacetoacetyl-CoA. (2S,3S)-3-Hydroxy-2-methylbutanoyl-CoA + NAD+ <=> 2-Methylacetoacetyl-CoA + NADH + H+ (R04203, EC 1.1.1.35). Catalysed by 3-hydroxyacyl-CoA dehydrogenase / enoyl-CoA hydratase / 3-hydroxybutyryl-CoA epimerase / enoyl-CoA isomerase: fadB.
- 2-Methylacetoacetyl-CoA => Propanoyl-CoA + Acetyl-CoA. Propanoyl-CoA + Acetyl-CoA <=> CoA + 2-Methylacetoacetyl-CoA (R00927, EC 2.3.1.16). Catalysed by acetyl-CoA acyltransferase: fadA (ElP_32800).
- Acetyl-CoA <=> Acetoacetyl-CoA. 2 Acetyl-CoA <=> CoA + Acetoacetyl-CoA (R00238, EC 2.3.1.16, 2.3.1.9). Catalysed by acetyl-CoA C-acetyltransferase: ElP_73180; acetyl-CoA acyltransferase: fadA.
- 2-Methylprop-2-enoyl-CoA => (S)-3-Hydroxyisobutyryl-CoA. 2-Methylprop-2-enoyl-CoA + H2O <=> (S)-3-Hydroxyisobutyryl-CoA (R04224, EC 4.2.1.17). Catalysed by 3-hydroxyacyl-CoA dehydrogenase / enoyl-CoA hydratase / 3-hydroxybutyryl-CoA epimerase / enoyl-CoA isomerase: fadB.
- (S)-Methylmalonate semialdehyde => Methylmalonate. (S)-Methylmalonate semialdehyde + NAD+ + H2O <=> Methylmalonate + NADH + H+ (R03869, EC 1.2.1.3). Catalysed by aldehyde dehydrogenase (NAD+): betB (ElP_21100).
- 3-Methylcrotonyl-CoA <=> 3-Hydroxyisovaleryl-CoA. 3-Hydroxyisovaleryl-CoA <=> 3-Methylcrotonyl-CoA + H2O (R04137, EC 4.2.1.17). Catalysed by 3-hydroxyacyl-CoA dehydrogenase / enoyl-CoA hydratase / 3-hydroxybutyryl-CoA epimerase / enoyl-CoA isomerase: fadB.
- L-Valine <=> 3-Methyl-2-oxobutanoic acid. L-Valine + 2-Oxoglutarate <=> 3-Methyl-2-oxobutanoic acid + L-Glutamate (R01214, EC 2.6.1.42). Catalysed by branched-chain amino acid aminotransferase: ilvE_1, ilvE_3.
- L-Isoleucine <=> (S)-3-Methyl-2-oxopentanoic acid. L-Isoleucine + 2-Oxoglutarate <=> (S)-3-Methyl-2-oxopentanoic acid + L-Glutamate (R02199, EC 2.6.1.42). Catalysed by branched-chain amino acid aminotransferase: ilvE_1, ilvE_3.
